Craniosynostosis 5
Mus musculus, Rat Genome Database disease ontology annotations

Identifier: DOID:9005530
Synonyms: CRS5
Parent terms: is a craniosynostosis
Evidence codes: ISO sequence orthology

Genes annotated directly (1):
- Alx4 (aristaless-like homeobox 4): ISO from ClinVar PMID:19692347 | susceptibility, ISO from OMIM
